A KEGG organism pathway
Organism: Legionella adelaidensis (Prokaryotes > Bacteria > other Gammaproteobacteria > Legionella)
The steps and any description are KEGG's general ones. This genome's genes are matched to them by orthology.

[Reactions]
* L-Alanine <=> D-Alanine (R00401, EC 5.1.1.1). Catalysed by alanine racemase: alr (NCTC12735_00844).
* D-Alanine => D-Alanyl-D-alanine. ATP + 2 D-Alanine <=> ADP + Orthophosphate + D-Alanyl-D-alanine (R01150, EC 6.3.2.4). Catalysed by D-alanine-D-alanine ligase: ddlA (NCTC12735_00648).
* D-Glutamine => D-Glutamate. D-Glutamine + H2O <=> D-Glutamate + Ammonia (R01579, EC 3.5.1.2). Catalysed by glutaminase: glsA1 (NCTC12735_00736).
* L-Glutamate <=> D-Glutamate (R00260, EC 5.1.1.3). Catalysed by glutamate racemase: murI (NCTC12735_00240).
* LL-2,6-Diaminoheptanedioate <=> meso-2,6-Diaminoheptanedioate (R02735, EC 5.1.1.7). Catalysed by diaminopimelate epimerase: NCTC12735_00064, dapF (NCTC12735_01874).
* meso-2,6-Diaminoheptanedioate => L-Lysine. meso-2,6-Diaminoheptanedioate <=> L-Lysine + CO2 (R00451, EC 4.1.1.20). Catalysed by bifunctional diaminopimelate decarboxylase / aspartate kinase: lysC_2 (NCTC12735_01266).

Name of this pathway: D-Amino acid metabolism - Legionella adelaidensis
KEGG pathway ladl00470
Class: Metabolism > Metabolism of other amino acids
